Heme O biosynthesis in Baia soyae

Class: Porphyrin-containing compound metabolism. Proteins placed by automatic annotation (unreviewed entries).

Sub-pathway: heme O from protoheme
Step 1 of 1: heme o synthase (EC 2.5.1.141). Genes: ctaB (EDD57_11236, A0A4R2S9R4)
  heme b + (2E,6E)-farnesyl diphosphate + H2O = Fe(II)-heme o + diphosphate [RHEA:28070]
